Organism: Novilysobacter ciconiae. Proteins placed by automatic annotation (unreviewed entries).

Sub-pathway: AMP from ADP
Step 1 of 1: adenylate kinase (EC 2.7.4.3). Genes: adk (INQ41_02925, A0A7S6UGS7)
  AMP + ATP = 2 ADP [RHEA:12973]

Pathway: AMP biosynthesis via salvage pathway (purine metabolism) in Novilysobacter ciconiae.
